Ubiquinone biosynthesis in Limnobaculum parvum HYN0051

Genome GCF_003096015.2 (Gammaproteobacteria); 7 of 9 orthologous groups present.

- UbiC, Chorismate lyase (COG3161; EC 4.1.3.40): HYN51_RS13760 (WP_230514070.1, 162 aa)
  chorismate = 4-hydroxybenzoate + pyruvate
- UbiA, 4-hydroxybenzoate polyprenyltransferase (COG0382; EC 2.5.1.39): HYN51_RS13755 (WP_230514069.1, 271 aa)
  an all-trans-polyprenyl diphosphate + 4-hydroxybenzoate = a 4-hydroxy-3-(all-trans-polyprenyl)benzoate + diphosphate
- UbiD, 3-polyprenyl-4-hydroxybenzoate decarboxylase catalytic subunit (COG0043; EC 4.1.1.98): HYN51_RS14520 (WP_108900674.1, 495 aa)
  a 4-hydroxy-3-(all-trans-polyprenyl)benzoate + H(+) = a 2-(all-trans-polyprenyl)phenol + CO2
- UbiX, 3-polyprenyl-4-hydroxybenzoate decarboxylase partner subunit (COG0163; EC 2.5.1.129): HYN51_RS04995 (WP_108901825.1, 191 aa)
  dimethylallyl phosphate + FMNH2 = prenylated FMNH2 + phosphate
- UbiH, 2-polyprenyl-6-methoxyphenol hydroxylase (COG0654; EC 1.14.13.240): HYN51_RS02585 (WP_108901412.1, 393 aa), HYN51_RS02590 (WP_108901413.1, 402 aa), HYN51_RS09320 (WP_108899779.1, 396 aa)
  a 2-(all-trans-polyprenyl)phenol + NADPH + O2 + H(+) = a 3-(all-trans-polyprenyl)benzene-1,2-diol + NADP(+) + H2O
- AarF, Probable protein kinase of UbiI (COG0661): HYN51_RS14560 (WP_108900682.1, 543 aa)
- UbiG, 2-polyprenyl-6-hydroxyphenol methylase (COG2227; EC 2.1.1.222): HYN51_RS05275 (WP_108901874.1, 240 aa)
  a 3-(all-trans-polyprenyl)benzene-1,2-diol + S-adenosyl-L-methionine = a 2-methoxy-6-(all-trans-polyprenyl)phenol + S-adenosyl-L-homocysteine + H(+)
Not found in this genome: COQ7 (COG2941), COQ4 (COG5031)
